Cell cycle organisation > organellar DNA replication > genome stability maintenance > RecA-activity modulator (RecX)
Daucus carota, MapMan bin assignment (PLAZA 5.0)

Identifier: 13.5.8.3
Parent bin: Cell cycle organisation > organellar DNA replication > genome stability maintenance

Genes assigned to this bin (1):
- DCAR_013261
